# Quorum sensing - Halomonas huangheensis
KEGG pathway hhu02024
Organism: Halomonas huangheensis (Prokaryotes > Bacteria > other Gammaproteobacteria > Halomonas)
Projected from a reference pathway through KEGG orthologs, so not all of it need apply to this organism.
Class: Cellular Processes > Cellular community - prokaryotes

Quorum sensing (QS) is a regulatory system that allows bacteria to share information about cell density and adjust gene expression accordingly. All QS bacteria produce and release chemical signal molecules called autoinducers (AIs) that increase in concentration as a function of cell density. The most commonly studied AIs belong to one of the following three categories: acylated homoserine lactones, also referred to as AI-1, used by Gram-negative bacteria; peptide signals, used by Gram-positive bacteria; and AI-2, used by both Gram-negative and Gram-positive bacteria. QS can be divided into at least 4 steps: production of AIs by the bacterial cell; release of AIs, either actively or passively, into the surrounding environment; recognition of AIs by specific receptors; and leading to changes in gene regulation once they exceed a threshold concentration. The processes controlled by QS include virulence, competence, conjugation, antibiotic production, motility, sporulation, and biofilm formation.

[Interactions and regulation (reference wiring, genes placed by orthology)]
* AR456_18065 [qseC]/AR456_03515 [qseC] activates AR456_18060 [qseB]/AR456_03510 [qseB] and AR456_03420 [glrR] by phosphorylation.
* AR456_18060 [qseB]/AR456_03510 [qseB] induces expression of AR456_19880 [flhD] and AR456_19885 [flhC].
* AR456_03410 [glrK] activates AR456_03420 [glrR] by phosphorylation.
* AR456_09440 [luxS] is linked to R-THMF (relation type not given).

[Genes]
* AR456_09440: hypothetical protein [K07173; EC 4.4.1.21]
* AR456_05210: RNA-binding protein hfq [K03666]
* AR456_05450: anthranilate synthase [K01657; EC 4.1.3.27]
* AR456_05460: anthranilate synthase [K01658; EC 4.1.3.27]
* AR456_02935: phospho-2-dehydro-3-deoxyheptonate aldolase [K01626; EC 2.5.1.54]
* AR456_07785: phospho-2-dehydro-3-deoxyheptonate aldolase [K01626; EC 2.5.1.54]
* AR456_00410: diaminopimelate epimerase [K06998; EC 5.3.3.17]
* AR456_18065: histidine kinase [K07645; EC 2.7.13.3]
* AR456_03515: hypothetical protein [K07645; EC 2.7.13.3]
* AR456_18060: XRE family transcriptional regulator [K07666]
* AR456_03510: two-component system response regulator [K07666]
* AR456_03410: histidine kinase [K07711; EC 2.7.13.3]
* AR456_03420: response regulator GlrR [K07715]
* AR456_19880: transcriptional regulator [K02403]
* AR456_19885: transcriptional regulator [K02402]
* AR456_00570: antibiotic biosynthesis monooxygenase [K11530; EC 5.3.1.32]
* AR456_14745: conjugal transfer protein TrbJ [K20266]
* AR456_14735: conjugal transfer protein TrbL [K07344]
* AR456_14370: spermidine/putrescine ABC transporter substrate-binding protein [K02055]
* AR456_15560: ABC transporter permease [K01999]
* AR456_19350: amino acid ABC transporter substrate-binding protein [K01999]
* AR456_15555: ABC transporter permease [K01997]
* AR456_19340: branched-chain amino acid ABC transporter permease [K01997]
* AR456_19345: branched-chain amino acid ABC transporter permease [K01998]
* AR456_15550: ABC transporter permease [K01998]
* AR456_15570: ABC transporter ATP-binding protein [K01995]
* AR456_19330: ABC transporter ATP-binding protein [K01995]
* AR456_19335: ABC transporter ATP-binding protein [K01996]
* AR456_15565: ABC transporter ATP-binding protein [K01996]
* AR456_14455: hypothetical protein [K20276]
* AR456_09210: hypothetical protein [K20276]
* AR456_14285: hypothetical protein [K20276]
* AR456_11665: hypothetical protein [K20276]
* AR456_07145: long-chain fatty acid--CoA ligase [K01897; EC 6.2.1.3]
* AR456_09930: transcriptional regulator [K09823]
* AR456_00530: GTP cyclohydrolase [K01497; EC 3.5.4.25]
* AR456_04690: bifunctional diaminohydroxyphosphoribosylaminopyrimidine deaminase/5-amino-6-(5-phosphoribosylamino)uracil reductase [K11752; EC 3.5.4.26, 1.1.1.193]
* AR456_08965: hypothetical protein [K09936]
* AR456_08970: hypothetical protein [K09936]
* AR456_02520: peptide ABC transporter substrate-binding protein [K15580]
* AR456_02525: peptide ABC transporter substrate-binding protein [K15580]
* oppB (AR456_02515): oligopeptide transporter permease [K15581]
* AR456_02510: peptide ABC transporter permease [K15582]
* AR456_02505: microcin ABC transporter ATP-binding protein [K10823]
* AR456_06730: peptide ABC transporter substrate-binding protein [K02035]
* AR456_10080: ABC transporter substrate-binding protein [K02035]
* AR456_10205: cytochrome C [K02035]
* AR456_06725: ABC transporter permease [K02033]
* AR456_10085: ABC transporter permease [K02033]
* AR456_10210: ABC transporter permease [K02033]
* AR456_06720: ABC transporter permease [K02034]
* AR456_10090: ABC transporter permease [K02034]
* AR456_10215: ABC transporter permease [K02034]
* AR456_06715: microcin ABC transporter ATP-binding protein [K02031]
* AR456_10095: ABC transporter ATP-binding protein [K02031]
* AR456_10220: methionine ABC transporter ATP-binding protein [K02031]
* AR456_10225: ABC transporter ATP-binding protein [K02032]
* AR456_20725: insertase [K03217]
* AR456_01630: preprotein translocase subunit SecE [K03073]
* AR456_01250: preprotein translocase subunit SecG [K03075]
* secY (AR456_01795): preprotein translocase subunit SecY [K03076]
* AR456_16275: preprotein translocase subunit YajC [K03210]
* secA (AR456_07535): preprotein translocase subunit SecA [K03070; EC 7.4.2.8]
* AR456_02590: signal recognition particle-docking protein FtsY [K03110]
* AR456_00175: preprotein translocase subunit SecB [K03071]
* AR456_17420: RNA-binding protein [K03106; EC 3.6.5.4]
